One subsystem of EMBL GEMs Alkalispirochaeta americana ASpG1, a genome-scale metabolic model of Alkalispirochaeta americana ASpG1: 7 reactions and 8 genes.
The model file names no subsystems; reactions are grouped by the subsystem or pathway that their identifiers have in BiGG, VMH, KEGG or MetaCyc, so a group may be only a fragment of its pathway.

1. Quinon:iron(III) oxidoreductase
   2 Fe3+ [extracellular space] + Ubiquinol [cytosol] → 2 Fe2+ [extracellular space] + 2 H+ [extracellular space] + Ubiquinone [cytosol]

2. NADH dehydrogenase
   3 H+ [cytosol] + NADH [cytosol] + Ubiquinone [cytosol] → NAD+ [cytosol] + 2 H+ [extracellular space] + Ubiquinol [cytosol]
   Genes: WP_076489584.1 or WP_076489588.1 or WP_083943734.1 or WP_083943990.1

3. Ferredoxin NADH linked hydrogenase
   3 H+ + NADH + Ferredoxin (reduced form 4:2) → 2 H2 + NAD+ + Ferredoxin (oxidized form 4:2)  (cytosol)
   Genes: WP_076489584.1 and WP_076489588.1 and WP_083943990.1

4. Ferredoxin NADPH linked hydrogenase
   2 H2 + NADP+ + Ferredoxin (oxidized form 4:2) ⇌ 3 H+ + NADPH + Ferredoxin (reduced form 4:2)  (cytosol)
   Genes: WP_076489584.1 and WP_076489588.1 and WP_083943990.1

5. NAD:FAD oxidoreductase
   FADH2 + 2 NAD+ + Ferredoxin (reduced form 4:2) ⇌ FAD + 2 NADH + Ferredoxin (oxidized form 4:2)  (cytosol)
   Genes: WP_076488762.1 and WP_076488763.1

6. Rubredoxin oxidoreductase
   NADH + 2 Rubredoxin oxidized → H+ + NAD+ + 2 Rubredoxin reduced  (cytosol)
   Genes: WP_076488776.1 and WP_076489330.1

7. Rubredoxin oxygen reductase
   4 H+ + O2 + 4 Rubredoxin reduced → 2 H2O + 4 Rubredoxin oxidized  (cytosol)

Subsystem: Energy Metabolism